# Carotenoid biosynthesis - Kitasatospora setae
KEGG pathway ksk00906
Organism: Kitasatospora setae (Prokaryotes > Bacteria > Actinomycetota > Kitasatospora)
Derived from the reference map by orthology, which does not show that the pathway is active here.
Class: Metabolism > Metabolism of terpenoids and polyketides

Reactions
  Geranylgeranyl diphosphate => Prephytoene diphosphate. 2 Geranylgeranyl diphosphate <=> Diphosphate + Prephytoene diphosphate (R02065, EC 2.5.1.32). Catalysed by 15-cis-phytoene synthase: KSE_17620.
  Prephytoene diphosphate => 15-cis-Phytoene. Prephytoene diphosphate <=> Diphosphate + 15-cis-Phytoene (R04218, EC 2.5.1.32). Catalysed by 15-cis-phytoene synthase: KSE_17620.
  Prephytoene diphosphate => 15-cis-Phytoene. Prephytoene diphosphate <=> all-trans-Phytoene + Diphosphate (R07270, EC 2.5.1.32). Catalysed by 15-cis-phytoene synthase: KSE_17620.
